RNA processing > organelle machinery > plastidial mRNA stabilisation
Avicennia marina, MapMan bin assignment (PLAZA 5.0)

Identifier: 16.11.2
Parent bin: RNA processing > organelle machinery
Child terms with annotated genes: RNA processing > organelle machinery > plastidial mRNA stabilisation > ribonucleoprotein (CP29) (2); RNA processing > organelle machinery > plastidial mRNA stabilisation > ribonucleoprotein (CP31) (2); RNA processing > organelle machinery > plastidial mRNA stabilisation > ribonucleoprotein (CP33a) (1); RNA processing > organelle machinery > plastidial mRNA stabilisation > ribonucleoprotein (CP33b) (1)

RNA processing > organelle machinery > plastidial mRNA stabilisation > ribonucleoprotein (CP29) (2):
MSTRG.10310 MSTRG.5748

RNA processing > organelle machinery > plastidial mRNA stabilisation > ribonucleoprotein (CP31) (2):
- MSTRG.24050
- MSTRG.23179

RNA processing > organelle machinery > plastidial mRNA stabilisation > ribonucleoprotein (CP33a) (1):
- MSTRG.19300

RNA processing > organelle machinery > plastidial mRNA stabilisation > ribonucleoprotein (CP33b) (1):
MSTRG.12165
